Folate biosynthesis - Sporomusa silvacetica
KEGG pathway ssid00790
Organism: Sporomusa silvacetica (Prokaryotes > Bacteria > other Bacillota > Sporomusa)
The steps and any description are KEGG's general ones. This genome's genes are matched to them by orthology.
Only part of this genome's gene assignments is listed here.
Class: Metabolism > Metabolism of cofactors and vitamins

Tetrahydrofolate biosynthesis, GTP => THF (module M00126, partly present):
(1) GTP => Formamidopyrimidine nucleoside triphosphate. GTP + H2O <=> Formamidopyrimidine nucleoside triphosphate (R00428, EC 3.5.4.16). Catalysed by GTP cyclohydrolase IB: folE2 (SPSIL_021130).
(2) Formamidopyrimidine nucleoside triphosphate => 2,5-Diaminopyrimidine nucleoside triphosphate. Formamidopyrimidine nucleoside triphosphate + H2O <=> 2,5-Diaminopyrimidine nucleoside triphosphate + Formate (R05046, EC 3.5.4.16). Catalysed by GTP cyclohydrolase IB: folE2.
(3) 2,5-Diaminopyrimidine nucleoside triphosphate <=> 2,5-Diamino-6-(5'-triphosphoryl-3',4'-trihydroxy-2'-oxopentyl)-amino-4-oxopyrimidine (R05048, EC 3.5.4.16). Catalysed by GTP cyclohydrolase IB: folE2.
(4) 2,5-Diamino-6-(5'-triphosphoryl-3',4'-trihydroxy-2'-oxopentyl)-amino-4-oxopyrimidine => 7,8-Dihydroneopterin 3'-triphosphate. 7,8-Dihydroneopterin 3'-triphosphate + H2O <=> 2,5-Diamino-6-(5'-triphosphoryl-3',4'-trihydroxy-2'-oxopentyl)-amino-4-oxopyrimidine (R04639, EC 3.5.4.16). Catalysed by GTP cyclohydrolase IB: folE2.
(5) 7,8-Dihydroneopterin 3'-triphosphate => Dihydroneopterin phosphate. Reaction R04638.
(6) Dihydroneopterin phosphate => 7,8-Dihydroneopterin. Reaction R04621.
* Alternative to steps 5-6: 7,8-Dihydroneopterin 3'-triphosphate => 7,8-Dihydroneopterin. 7,8-Dihydroneopterin 3'-triphosphate + 3 H2O <=> 7,8-Dihydroneopterin + 3 Orthophosphate (R04620, EC 3.1.3.1). Catalysed by alkaline phosphatase: phoA_1 (SPSIL_000920), phoA_2 (SPSIL_029590).
(7) 7,8-Dihydroneopterin => 6-(Hydroxymethyl)-7,8-dihydropterin. 7,8-Dihydroneopterin <=> Glycolaldehyde + 6-(Hydroxymethyl)-7,8-dihydropterin (R03504, EC 4.1.2.25). Catalysed by 7,8-dihydroneopterin aldolase/epimerase/oxygenase: folB (SPSIL_022870).
(8) 6-(Hydroxymethyl)-7,8-dihydropterin => 6-Hydroxymethyl-7,8-dihydropterin diphosphate. ATP + 6-(Hydroxymethyl)-7,8-dihydropterin <=> AMP + 6-Hydroxymethyl-7,8-dihydropterin diphosphate (R03503, EC 2.7.6.3). Catalysed by 2-amino-4-hydroxy-6-hydroxymethyldihydropteridine diphosphokinase: folK (SPSIL_022880).
(9) From the product of step 7: 6-(Hydroxymethyl)-7,8-dihydropterin => Dihydropteroate. Reaction R03066.
(10) From the product of step 8: 6-Hydroxymethyl-7,8-dihydropterin diphosphate => Dihydropteroate. Reaction R03067.
(11) Dihydropteroate => Dihydrofolate. ATP + Dihydropteroate + L-Glutamate <=> ADP + Orthophosphate + Dihydrofolate (R02237, EC 6.3.2.12, 6.3.2.17). Catalysed by dihydrofolate synthase / folylpolyglutamate synthase: fpgS (SPSIL_019560).
(12) Dihydrofolate <=> Tetrahydrofolate. Reaction R00936 or R00939.

PreQ1 biosynthesis, GTP => 7-Aminomethyl-7-deazaguanine (module M00988, partly present):
(1) GTP => Formamidopyrimidine nucleoside triphosphate. Reaction R00428 (folE2), as in step 1 of module M00126.
(2) Formamidopyrimidine nucleoside triphosphate => 2,5-Diaminopyrimidine nucleoside triphosphate. Reaction R05046 (folE2), as in step 2 of module M00126.
(3) 2,5-Diaminopyrimidine nucleoside triphosphate => 2,5-Diamino-6-(5'-triphosphoryl-3',4'-trihydroxy-2'-oxopentyl)-amino-4-oxopyrimidine. Reaction R05048 (folE2), as in step 3 of module M00126.
(4) 2,5-Diamino-6-(5'-triphosphoryl-3',4'-trihydroxy-2'-oxopentyl)-amino-4-oxopyrimidine => 7,8-Dihydroneopterin 3'-triphosphate. Reaction R04639 (folE2), as in step 4 of module M00126.
(5) 7,8-Dihydroneopterin 3'-triphosphate => 6-Carboxy-5,6,7,8-tetrahydropterin. Reaction R09959.
(6) 6-Carboxy-5,6,7,8-tetrahydropterin => 7-Carboxy-7-carbaguanine. 6-Carboxy-5,6,7,8-tetrahydropterin <=> 7-Carboxy-7-carbaguanine + Ammonia (R10002, EC 4.3.99.3). Catalysed by 7-carboxy-7-deazaguanine synthase: queE (SPSIL_028970).
(7) 7-Carboxy-7-carbaguanine => 7-Cyano-7-carbaguanine. 2 ATP + Ammonia + 7-Carboxy-7-carbaguanine <=> 2 AMP + 2 Diphosphate + 7-Cyano-7-carbaguanine (R09978, EC 6.3.4.20). Catalysed by 7-cyano-7-deazaguanine synthase: queC (SPSIL_028960).
(8) 7-Cyano-7-carbaguanine => 7-Aminomethyl-7-carbaguanine. Reaction R07605.

Further reactions:
* GTP => 2,5-Diamino-6-(5-phospho-D-ribosylamino)pyrimidin-4(3H)-one. GTP + 4 H2O <=> Formate + 2,5-Diamino-6-(5-phospho-D-ribosylamino)pyrimidin-4(3H)-one + 2 Orthophosphate (R00425, EC 3.5.4.25). Catalysed by 3,4-dihydroxy 2-butanone 4-phosphate synthase / GTP cyclohydrolase II: ribBA (SPSIL_025400).
* GTP => (8S)-3',8-Cyclo-7,8-dihydroguanosine 5'-triphosphate. GTP + S-Adenosyl-L-methionine + Reduced acceptor <=> (8S)-3',8-Cyclo-7,8-dihydroguanosine 5'-triphosphate + 5'-Deoxyadenosine + L-Methionine + Acceptor (R09394, EC 4.1.99.22). Catalysed by GTP 3',8-cyclase: moaA_7 (SPSIL_031770), moaA_10 (SPSIL_047410), moaA_12 (SPSIL_051620).
* (8S)-3',8-Cyclo-7,8-dihydroguanosine 5'-triphosphate => Precursor Z. (8S)-3',8-Cyclo-7,8-dihydroguanosine 5'-triphosphate + H2O <=> Precursor Z + Diphosphate (R11372, EC 4.6.1.17). Catalysed by cyclic pyranopterin monophosphate synthase: moaC_1 (SPSIL_031760), moaC_2 (SPSIL_047400).
* Molybdopterin => Adenylated molybdopterin. ATP + Molybdopterin <=> Diphosphate + Adenylated molybdopterin (R09726, EC 2.7.7.75). Catalysed by molybdopterin adenylyltransferase: mog (SPSIL_031740).
* 7,8-Dihydroneopterin => 7,8-Dihydroxanthopterin. 7,8-Dihydroneopterin + Oxygen <=> 7,8-Dihydroxanthopterin + Formate + Glycolaldehyde (R11037, EC 1.13.11.81). Catalysed by 7,8-dihydroneopterin aldolase/epimerase/oxygenase: folB.
* 7,8-Dihydroneopterin <=> 7,8-Dihydromonapterin (R11073, EC 5.1.99.8). Catalysed by 7,8-dihydroneopterin aldolase/epimerase/oxygenase: folB.
* Tetrahydrofolate <=> THF-L-glutamate. ATP + Tetrahydrofolate + L-Glutamate <=> ADP + Orthophosphate + THF-L-glutamate (R00942, EC 6.3.2.17). Catalysed by dihydrofolate synthase / folylpolyglutamate synthase: fpgS.
* Molybdoenzyme molybdenum cofactor => Cytidylyl molybdenum cofactor. Molybdoenzyme molybdenum cofactor + CTP <=> Cytidylyl molybdenum cofactor + Diphosphate (R11582, EC 2.7.7.76). Catalysed by molybdenum cofactor cytidylyltransferase: mobA_2 (SPSIL_044010).
* Chorismate => 4-Amino-4-deoxychorismate. Chorismate + L-Glutamine <=> 4-Amino-4-deoxychorismate + L-Glutamate (R01716, EC 2.6.1.85). Catalysed by para-aminobenzoate synthetase component I: pabB (SPSIL_019480).
* Chorismate => 4-Amino-4-deoxychorismate. Chorismate + 2 L-Glutamine + H2O <=> 4-Amino-4-deoxychorismate + 2 L-Glutamate + Ammonia (R12939, EC 2.6.1.123). Catalysed by 4-amino-4-deoxychorismate synthase (2-amino-4-deoxychorismate-forming) component II: pabA (SPSIL_019470).
* THF-polyglutamate <=> THF-polyglutamate. ATP + THF-polyglutamate(n) + L-Glutamate <=> ADP + Orthophosphate + THF-polyglutamate(n+1) (R04241, EC 6.3.2.17). Catalysed by dihydrofolate synthase / folylpolyglutamate synthase: fpgS.
